FBXW4: predicted functional interactions
Reactome functional interaction network. Organism: Homo sapiens.

FBXW4 has a predicted functional interaction (classifier score) with NLK (0.89).